Organism: Agrococcus casei LMG 22410. Proteins placed by automatic annotation (unreviewed entries).

Member: glycerol-3-phosphate dehydrogenase [NAD(P)(+)] (EC 1.1.1.94); glycerol-3-phosphate dehydrogenase (NAD(+)) (EC 1.1.1.8). Genes: gpsA (CZ674_13655, A0A1R4GP74)
  sn-glycerol 3-phosphate + NAD(+) = dihydroxyacetone phosphate + NADH + H(+) [RHEA:11092]
  sn-glycerol 3-phosphate + NADP(+) = dihydroxyacetone phosphate + NADPH + H(+) [RHEA:11096]

Pathway: glycerophospholipid metabolism (membrane lipid metabolism) in Agrococcus casei LMG 22410.
